AGORA2 Brevibacterium senegalense JC43: Vitamin B6 metabolism
Organism: Brevibacterium senegalense JC43
8 reactions and 6 genes.

reaction | equation | compartment | EC | gene rule | PMID
E4PD: Erythrose 4-phosphate dehydrogenase | D-Erythrose 4-phosphate + H2O + NAD+ ⇌ 4-Phospho-D-erythronate + 2 H+ + NADH | cytosol | 1.2.1.72 | HGBR_RS00980 | -
PDX5PO: Pyridoxine 5-Phosphate Oxidase | O2 + Pyridoxine 5-phosphate → Hydrogen peroxide + Pyridoxal 5-phosphate | cytosol | 1.4.3.5 | HGBR_RS16355 | -
PDX5PO2: pyridoxine 5-phosphate oxidase (anaerboic | NAD+ + Pyridoxine 5-phosphate → H+ + NADH + Pyridoxal 5-phosphate | cytosol | 1.4.3.5 | - | -
PLPS: Pyridoxine biosynthesis glutamine amidotransferase | Glyceraldehyde 3-phosphate + L-glutamine + D-ribulose 5-phosphate(2-) → L-glutamate + 3 H2O + H+ + phosphate + Pyridoxal 5-phosphate | cytosol | 2.4.2.- | HGBR_RS01715 | -
OHPBAT: O-Phospho-4-hydroxy-L-threonine:2-oxoglutarate aminotransferase | L-glutamate + 2-Oxo-3-hydroxy-4-phosphobutanoate ⇌ 2-Oxoglutarate + O-Phospho-4-hydroxy-L-threonine | cytosol | 2.6.1.52 | HGBR_RS04325 | -
4HTHRS: 4-Hydroxy-L-threonine synthase | H2O + O-Phospho-4-hydroxy-L-threonine → 4-Hydroxy-L-threonine + phosphate | cytosol | 4.2.3.1 | HGBR_RS02815 | -
PHTHRDH: NAD-dependent threonine 4-phosphate dehydrogenase | NAD+ + O-Phospho-4-hydroxy-L-threonine ⇌ 2-Amino-3-oxo-4-phosphonooxybutyrate + H+ + NADH | cytosol | 1.1.1.262 | HGBR_RS02140 | -
PYAM5POr: Pyridoxamine 5-Phosphate Oxidase | H2O + O2 + Pyridoxamine 5-phosphate → Hydrogen peroxide + Ammonium + Pyridoxal 5-phosphate | cytosol | 1.4.3.5 | HGBR_RS16355 | -